ursolate biosynthesis

Organism: Oryza meridionalis
Source: OmeridionalisCyc enzyme list, placed on PMN pathways by enzyme name (computationally predicted pathway/genome database)

Identifier: PWY-7068
Pathway class: Triterpenoid Biosynthesis
Linked pathways: α-amyrin -> α-amyrin biosynthesis
Evidence in the reference record: computational

Summary (from the reference record of this pathway):
Ursolate is a pentacyclic triterpenoic acid that occurs naturally in many plants. As many other triterpenoids ursolate (ursolic acid) has been reported to exhibit a variety of pharmacological effects such as antibacterial and cytotoxic activity [PMID 18835348], preventing and treatment of various cancers [PMID 22427843] [PMID 22549898], anti-human immunodeficiency virus (HIV) activities [PMID 19520182] and is considered as potential anti-Alzheimer's disease therapeutic [PMID 22430119]. The cyclization of 2,3-oxidosqualene to form α-amyrin in this pathway is catalyzed by a oxidosqualene cyclase (α-amyrin synthase) (see epoxysqualene biosynthesis). A microsomal cytochrome P450-dependent oxidase (CYP716A12) catalyzes a series of oxidation reactions at C-28 of the α-amyrin backbone which results in the formation of ursolate through the intermediates uvaol and probably ursolic aldehyde. The multifunctional α-amyrin 28-oxidase (CYP716A12) was not only able to carry out the three sequential oxidation steps from α-amyrin towards ursolate but was also found to catalyze the three-step-oxidation of both lupeol to form betulinate (acting as lupeol 28-oxidase, see betulinate biosynthesis) and β-amyrin to biosynthesize oleanolate (acting as β-amyrin 28-oxidase, see oleanolate biosynthesis) [PMID 22039103]. Besides the multifunctional Medicago lupeol 28-oxidase another cytochrome P450-dependent oxidase (CYP716A15) has been identified in Vitis vinifera through coexpression analysis and shown to catalyze the same series of oxidations on C-28 of the α-amyrin core structure to form ursolate [PMID 22039103]. Such multifunctional cytochrome P450's functionalizing substrate backbones with a series of oxidative steps have also been reported in the formation of another triterpenoid, i.e. glycyrrhetinate (see glycyrrhetinate biosynthesis) where β-amyrin 11-oxidase (CYP88D6) and 11-oxo-β-amyrin 30-oxidase (CYP72A154) have been shown to carry out a sequential two (on C-11) and three-step substrate oxidation (on C-30), respectively [PMID 18779566] [PMID 22128119].

Reaction steps:
1. α-amyrin + NADPH + dioxygen + H+ => uvaol + NADP+ + H2O (EC 1.14.13; RXN-13500)
   enzyme: beta-amyrin 28-monooxygenase, encoded by OMERI07G13250
2. uvaol + NADPH + dioxygen + H+ => ursolic aldehyde + NADP+ + 2 H2O (EC 1.14.19; RXN-13501)
   enzyme: beta-amyrin 28-monooxygenase, encoded by OMERI07G13250
3. ursolic aldehyde + NADPH + dioxygen + H+ => ursolate + NADP+ + H2O (EC 1.14.13; RXN-13502)
   enzyme: beta-amyrin 28-monooxygenase, encoded by OMERI07G13250

Genes (1): OMERI07G13250
